# Fatty acid biosynthesis - Marinomonas rhizomae
KEGG pathway mrhi00061
Organism: Marinomonas rhizomae (Prokaryotes > Bacteria > other Gammaproteobacteria > Marinomonas)
Projected from a reference pathway through KEGG orthologs, so not all of it need apply to this organism.
Class: Metabolism > Lipid metabolism

Fatty acid biosynthesis, elongation (module M00083, complete in this genome):
Step 1: Acetyl-[acyl-carrier protein] + Malonyl-[acyl-carrier protein] => Acetoacetyl-[acp]. Acetyl-[acyl-carrier protein] + Malonyl-[acyl-carrier protein] <=> Acetoacetyl-[acp] + CO2 + Acyl-carrier protein (R04355, EC 2.3.1.179, 2.3.1.41). Catalysed by 3-oxoacyl-[acyl-carrier-protein] synthase I: fabB (KDW99_19220); 3-oxoacyl-[acyl-carrier-protein] synthase II: fabF (KDW99_00140), fabF (KDW99_09670).
Step 2: Acetoacetyl-[acp] <=> (3R)-3-Hydroxybutanoyl-[acyl-carrier protein]. (3R)-3-Hydroxybutanoyl-[acyl-carrier protein] + NADP+ <=> Acetoacetyl-[acp] + NADPH + H+ (R04533, EC 1.1.1.100). Catalysed by 3-oxoacyl-[acyl-carrier protein] reductase: fabG (KDW99_09660).
Step 3: (3R)-3-Hydroxybutanoyl-[acyl-carrier protein] <=> But-2-enoyl-[acyl-carrier protein]. (3R)-3-Hydroxybutanoyl-[acyl-carrier protein] <=> But-2-enoyl-[acyl-carrier protein] + H2O (R04428, EC 4.2.1.59). Catalysed by 3-hydroxyacyl-[acyl-carrier protein] dehydratase / trans-2-decenoyl-[acyl-carrier protein] isomerase: fabA (KDW99_19215); 3-hydroxyacyl-[acyl-carrier-protein] dehydratase: fabZ (KDW99_05510).
Step 4: But-2-enoyl-[acyl-carrier protein] <=> Butyryl-[acp]. Butyryl-[acp] + NAD+ <=> But-2-enoyl-[acyl-carrier protein] + NADH + H+ (R04429, EC 1.3.1.9). Catalysed by enoyl-[acyl-carrier protein] reductase / trans-2-enoyl-CoA reductase (NAD+): KDW99_07010.
Step 5: Butyryl-[acp] + Malonyl-[acyl-carrier protein] => 3-Oxohexanoyl-[acp]. Butyryl-[acp] + Malonyl-[acyl-carrier protein] <=> 3-Oxohexanoyl-[acp] + CO2 + Acyl-carrier protein (R04952, EC 2.3.1.179, 2.3.1.41). Catalysed by 3-oxoacyl-[acyl-carrier-protein] synthase I: fabB; 3-oxoacyl-[acyl-carrier-protein] synthase II: fabF.
Step 6: 3-Oxohexanoyl-[acp] <=> (3R)-3-Hydroxyhexanoyl-[acyl-carrier protein]. (3R)-3-Hydroxyhexanoyl-[acyl-carrier protein] + NADP+ <=> 3-Oxohexanoyl-[acp] + NADPH + H+ (R04953, EC 1.1.1.100). Catalysed by 3-oxoacyl-[acyl-carrier protein] reductase: fabG.
Step 7: (3R)-3-Hydroxyhexanoyl-[acyl-carrier protein] <=> trans-Hex-2-enoyl-[acp]. (3R)-3-Hydroxyhexanoyl-[acyl-carrier protein] <=> trans-Hex-2-enoyl-[acp] + H2O (R04954, EC 4.2.1.59). Catalysed by 3-hydroxyacyl-[acyl-carrier protein] dehydratase / trans-2-decenoyl-[acyl-carrier protein] isomerase: fabA; 3-hydroxyacyl-[acyl-carrier-protein] dehydratase: fabZ.
Step 8: trans-Hex-2-enoyl-[acp] <=> Hexanoyl-[acp]. Hexanoyl-[acp] + NAD+ <=> trans-Hex-2-enoyl-[acp] + NADH + H+ (R04955, EC 1.3.1.9). Catalysed by enoyl-[acyl-carrier protein] reductase / trans-2-enoyl-CoA reductase (NAD+): KDW99_07010.
Step 9: Hexanoyl-[acp] + Malonyl-[acyl-carrier protein] => 3-Oxooctanoyl-[acp]. Hexanoyl-[acp] + Malonyl-[acyl-carrier protein] <=> 3-Oxooctanoyl-[acp] + CO2 + Acyl-carrier protein (R04957, EC 2.3.1.179, 2.3.1.41). Catalysed by 3-oxoacyl-[acyl-carrier-protein] synthase I: fabB; 3-oxoacyl-[acyl-carrier-protein] synthase II: fabF.
Step 10: 3-Oxooctanoyl-[acp] <=> (3R)-3-Hydroxyoctanoyl-[acyl-carrier protein]. (3R)-3-Hydroxyoctanoyl-[acyl-carrier protein] + NADP+ <=> 3-Oxooctanoyl-[acp] + NADPH + H+ (R04536, EC 1.1.1.100). Catalysed by 3-oxoacyl-[acyl-carrier protein] reductase: fabG.
Step 11: (3R)-3-Hydroxyoctanoyl-[acyl-carrier protein] <=> trans-Oct-2-enoyl-[acp]. (3R)-3-Hydroxyoctanoyl-[acyl-carrier protein] <=> trans-Oct-2-enoyl-[acp] + H2O (R04537, EC 4.2.1.59). Catalysed by 3-hydroxyacyl-[acyl-carrier protein] dehydratase / trans-2-decenoyl-[acyl-carrier protein] isomerase: fabA; 3-hydroxyacyl-[acyl-carrier-protein] dehydratase: fabZ.
Step 12: trans-Oct-2-enoyl-[acp] <=> Octanoyl-[acp]. Octanoyl-[acp] + NAD+ <=> trans-Oct-2-enoyl-[acp] + NADH + H+ (R04958, EC 1.3.1.9). Catalysed by enoyl-[acyl-carrier protein] reductase / trans-2-enoyl-CoA reductase (NAD+): KDW99_07010.
Step 13: Octanoyl-[acp] + Malonyl-[acyl-carrier protein] => 3-Oxodecanoyl-[acp]. Octanoyl-[acp] + Malonyl-[acyl-carrier protein] <=> 3-Oxodecanoyl-[acp] + CO2 + Acyl-carrier protein (R04960, EC 2.3.1.179, 2.3.1.41). Catalysed by 3-oxoacyl-[acyl-carrier-protein] synthase I: fabB; 3-oxoacyl-[acyl-carrier-protein] synthase II: fabF.
Step 14: 3-Oxodecanoyl-[acp] <=> (3R)-3-Hydroxydecanoyl-[acyl-carrier protein]. (3R)-3-Hydroxydecanoyl-[acyl-carrier protein] + NADP+ <=> 3-Oxodecanoyl-[acp] + NADPH (R04534, EC 1.1.1.100). Catalysed by 3-oxoacyl-[acyl-carrier protein] reductase: fabG.
Step 15: (3R)-3-Hydroxydecanoyl-[acyl-carrier protein] <=> trans-Dec-2-enoyl-[acp]. (3R)-3-Hydroxydecanoyl-[acyl-carrier protein] <=> trans-Dec-2-enoyl-[acp] + H2O (R04535, EC 4.2.1.59). Catalysed by 3-hydroxyacyl-[acyl-carrier protein] dehydratase / trans-2-decenoyl-[acyl-carrier protein] isomerase: fabA; 3-hydroxyacyl-[acyl-carrier-protein] dehydratase: fabZ.
Step 16: trans-Dec-2-enoyl-[acp] <=> Decanoyl-[acp]. Decanoyl-[acp] + NAD+ <=> trans-Dec-2-enoyl-[acp] + NADH + H+ (R04961, EC 1.3.1.9). Catalysed by enoyl-[acyl-carrier protein] reductase / trans-2-enoyl-CoA reductase (NAD+): KDW99_07010.
Step 17: Decanoyl-[acp] + Malonyl-[acyl-carrier protein] => 3-Oxododecanoyl-[acp]. Decanoyl-[acp] + Malonyl-[acyl-carrier protein] <=> 3-Oxododecanoyl-[acp] + CO2 + Acyl-carrier protein (R04963, EC 2.3.1.179, 2.3.1.41). Catalysed by 3-oxoacyl-[acyl-carrier-protein] synthase I: fabB; 3-oxoacyl-[acyl-carrier-protein] synthase II: fabF.
Step 18: 3-Oxododecanoyl-[acp] <=> (3R)-3-Hydroxydodecanoyl-[acyl-carrier protein]. (3R)-3-Hydroxydodecanoyl-[acyl-carrier protein] + NADP+ <=> 3-Oxododecanoyl-[acp] + NADPH + H+ (R04964, EC 1.1.1.100). Catalysed by 3-oxoacyl-[acyl-carrier protein] reductase: fabG.
Step 19: (3R)-3-Hydroxydodecanoyl-[acyl-carrier protein] <=> trans-Dodec-2-enoyl-[acp]. (3R)-3-Hydroxydodecanoyl-[acyl-carrier protein] <=> trans-Dodec-2-enoyl-[acp] + H2O (R04965, EC 4.2.1.59). Catalysed by 3-hydroxyacyl-[acyl-carrier protein] dehydratase / trans-2-decenoyl-[acyl-carrier protein] isomerase: fabA; 3-hydroxyacyl-[acyl-carrier-protein] dehydratase: fabZ.
Step 20: trans-Dodec-2-enoyl-[acp] <=> Dodecanoyl-[acyl-carrier protein]. Dodecanoyl-[acyl-carrier protein] + NAD+ <=> trans-Dodec-2-enoyl-[acp] + NADH + H+ (R04724, EC 1.3.1.9). Catalysed by enoyl-[acyl-carrier protein] reductase / trans-2-enoyl-CoA reductase (NAD+): KDW99_07010.
Step 21: Dodecanoyl-[acyl-carrier protein] + Malonyl-[acyl-carrier protein] => 3-Oxotetradecanoyl-[acp]. Dodecanoyl-[acyl-carrier protein] + Malonyl-[acyl-carrier protein] <=> 3-Oxotetradecanoyl-[acp] + CO2 + Acyl-carrier protein (R04726, EC 2.3.1.179, 2.3.1.41). Catalysed by 3-oxoacyl-[acyl-carrier-protein] synthase I: fabB; 3-oxoacyl-[acyl-carrier-protein] synthase II: fabF.
Step 22: 3-Oxotetradecanoyl-[acp] <=> (3R)-3-Hydroxytetradecanoyl-[acyl-carrier protein]. (3R)-3-Hydroxytetradecanoyl-[acyl-carrier protein] + NADP+ <=> 3-Oxotetradecanoyl-[acp] + NADPH + H+ (R04566, EC 1.1.1.100). Catalysed by 3-oxoacyl-[acyl-carrier protein] reductase: fabG.
Step 23: (3R)-3-Hydroxytetradecanoyl-[acyl-carrier protein] <=> trans-Tetradec-2-enoyl-[acp]. (3R)-3-Hydroxytetradecanoyl-[acyl-carrier protein] <=> trans-Tetradec-2-enoyl-[acp] + H2O (R04568, EC 4.2.1.59). Catalysed by 3-hydroxyacyl-[acyl-carrier protein] dehydratase / trans-2-decenoyl-[acyl-carrier protein] isomerase: fabA; 3-hydroxyacyl-[acyl-carrier-protein] dehydratase: fabZ.
Step 24: trans-Tetradec-2-enoyl-[acp] <=> Tetradecanoyl-[acp]. Tetradecanoyl-[acp] + NAD+ <=> trans-Tetradec-2-enoyl-[acp] + NADH + H+ (R04966, EC 1.3.1.9). Catalysed by enoyl-[acyl-carrier protein] reductase / trans-2-enoyl-CoA reductase (NAD+): KDW99_07010.
Step 25: Tetradecanoyl-[acp] + Malonyl-[acyl-carrier protein] => 3-Oxohexadecanoyl-[acp]. Tetradecanoyl-[acp] + Malonyl-[acyl-carrier protein] <=> 3-Oxohexadecanoyl-[acp] + CO2 + Acyl-carrier protein (R04968, EC 2.3.1.179, 2.3.1.41). Catalysed by 3-oxoacyl-[acyl-carrier-protein] synthase I: fabB; 3-oxoacyl-[acyl-carrier-protein] synthase II: fabF.
Step 26: 3-Oxohexadecanoyl-[acp] <=> (3R)-3-Hydroxypalmitoyl-[acyl-carrier protein]. (3R)-3-Hydroxypalmitoyl-[acyl-carrier protein] + NADP+ <=> 3-Oxohexadecanoyl-[acp] + NADPH + H+ (R04543, EC 1.1.1.100). Catalysed by 3-oxoacyl-[acyl-carrier protein] reductase: fabG.
Step 27: (3R)-3-Hydroxypalmitoyl-[acyl-carrier protein] <=> trans-Hexadec-2-enoyl-[acp]. (3R)-3-Hydroxypalmitoyl-[acyl-carrier protein] <=> trans-Hexadec-2-enoyl-[acp] + H2O (R04544, EC 4.2.1.59). Catalysed by 3-hydroxyacyl-[acyl-carrier protein] dehydratase / trans-2-decenoyl-[acyl-carrier protein] isomerase: fabA; 3-hydroxyacyl-[acyl-carrier-protein] dehydratase: fabZ.
Step 28: trans-Hexadec-2-enoyl-[acp] <=> Hexadecanoyl-[acp]. Hexadecanoyl-[acp] + NAD+ <=> trans-Hexadec-2-enoyl-[acp] + NADH + H+ (R04969, EC 1.3.1.9). Catalysed by enoyl-[acyl-carrier protein] reductase / trans-2-enoyl-CoA reductase (NAD+): KDW99_07010.

Fatty acid biosynthesis, initiation (module M00082, complete in this genome):
Step 1: Acetyl-CoA <=> Malonyl-CoA. ATP + Acetyl-CoA + HCO3- <=> ADP + Orthophosphate + Malonyl-CoA (R00742, EC 6.4.1.2). Catalysed by acetyl-CoA carboxylase, biotin carboxylase subunit: accC (KDW99_06745); acetyl-CoA carboxylase carboxyl transferase subunit alpha: accA (KDW99_05535); acetyl-CoA carboxylase carboxyl transferase subunit beta: KDW99_11210; acetyl-CoA carboxylase biotin carboxyl carrier protein: KDW99_06750.
Step 2: Malonyl-CoA => Malonyl-[acyl-carrier protein]. Malonyl-CoA + Acyl-carrier protein <=> CoA + Malonyl-[acyl-carrier protein] (R01626, EC 2.3.1.39). Catalysed by [acyl-carrier-protein] S-malonyltransferase: fabD (KDW99_09655).
Step 3: From the substrate of step 1: Acetyl-CoA => Acetyl-[acyl-carrier protein]. Reaction R01624. No gene is listed for this step.
Step 4: Acetyl-[acyl-carrier protein] + Malonyl-[acyl-carrier protein] => Acetoacetyl-[acp]. Reaction R04355 (fabB, fabF), as in step 1 of module M00083.
Alternative to steps 3-4: Acetyl-CoA + Malonyl-[acyl-carrier protein] => Acetoacetyl-[acp]. Acetyl-CoA + Malonyl-[acyl-carrier protein] <=> Acetoacetyl-[acp] + CoA + CO2 (R10707, EC 2.3.1.180). Catalysed by acetoacetyl-[acyl-carrier protein] synthase: KDW99_15830.

Further reactions:
Hexadecanoic acid => Palmitoyl-CoA. ATP + Hexadecanoic acid + CoA <=> AMP + Palmitoyl-CoA + Diphosphate (R01280, EC 6.2.1.3). Catalysed by long-chain-fatty-acid---CoA ligase: KDW99_13325.
Acyl-[acyl-carrier protein] + Malonyl-[acyl-carrier protein] => 3-Oxoacyl-[acyl-carrier protein]. Acyl-[acyl-carrier protein] + Malonyl-[acyl-carrier protein] <=> 3-Oxoacyl-[acyl-carrier protein] + CO2 + Acyl-carrier protein (R02768, EC 2.3.1.179, 2.3.1.41). Catalysed by 3-oxoacyl-[acyl-carrier-protein] synthase I: fabB; 3-oxoacyl-[acyl-carrier-protein] synthase II: fabF.
3-Oxoacyl-[acyl-carrier protein] <=> (3R)-3-Hydroxyacyl-[acyl-carrier protein]. (3R)-3-Hydroxyacyl-[acyl-carrier protein] + NADP+ <=> 3-Oxoacyl-[acyl-carrier protein] + NADPH + H+ (R02767, EC 1.1.1.100). Catalysed by 3-oxoacyl-[acyl-carrier protein] reductase: fabG.
(3R)-3-Hydroxyacyl-[acyl-carrier protein] <=> trans-2,3-Dehydroacyl-[acyl-carrier protein]. (3R)-3-Hydroxyacyl-[acyl-carrier protein] <=> trans-2,3-Dehydroacyl-[acyl-carrier protein] + H2O (R10208, EC 4.2.1.59). Catalysed by 3-hydroxyacyl-[acyl-carrier protein] dehydratase / trans-2-decenoyl-[acyl-carrier protein] isomerase: fabA; 3-hydroxyacyl-[acyl-carrier-protein] dehydratase: fabZ.
trans-2,3-Dehydroacyl-[acyl-carrier protein] <=> Acyl-[acyl-carrier protein]. Acyl-[acyl-carrier protein] + NAD+ <=> trans-2,3-Dehydroacyl-[acyl-carrier protein] + NADH + H+ (R01403, EC 1.3.1.9). Catalysed by enoyl-[acyl-carrier protein] reductase / trans-2-enoyl-CoA reductase (NAD+): KDW99_07010.
Hexadecanoyl-[acp] + Malonyl-[acyl-carrier protein] => 3-Oxostearoyl-[acp]. Hexadecanoyl-[acp] + Malonyl-[acyl-carrier protein] <=> 3-Oxostearoyl-[acp] + Acyl-carrier protein + CO2 (R07762, EC 2.3.1.179, 2.3.1.41). Catalysed by 3-oxoacyl-[acyl-carrier-protein] synthase I: fabB; 3-oxoacyl-[acyl-carrier-protein] synthase II: fabF.
3-Oxostearoyl-[acp] <=> (3R)-3-Hydroxyoctadecanoyl-[acyl-carrier protein]. 3-Oxostearoyl-[acp] + NADPH + H+ <=> (3R)-3-Hydroxyoctadecanoyl-[acyl-carrier protein] + NADP+ (R07763, EC 1.1.1.100). Catalysed by 3-oxoacyl-[acyl-carrier protein] reductase: fabG.
(3R)-3-Hydroxyoctadecanoyl-[acyl-carrier protein] <=> (2E)-Octadecenoyl-[acp]. (3R)-3-Hydroxyoctadecanoyl-[acyl-carrier protein] <=> (2E)-Octadecenoyl-[acp] + H2O (R07764, EC 2.3.1.-, 4.2.1.-). Catalysed by 3-hydroxyacyl-[acyl-carrier-protein] dehydratase: fabZ.
trans-Dec-2-enoyl-[acp] <=> cis-Dec-3-enoyl-[acp] (R07639, EC 5.3.3.14). Catalysed by 3-hydroxyacyl-[acyl-carrier protein] dehydratase / trans-2-decenoyl-[acyl-carrier protein] isomerase: fabA.
Long-chain fatty acid => Long-chain acyl-CoA. ATP + Long-chain fatty acid + CoA <=> AMP + Diphosphate + Long-chain acyl-CoA (R00390, EC 6.2.1.3). Catalysed by long-chain-fatty-acid---CoA ligase: KDW99_13325.

Compounds on the reference map, across all species:
Acetyl-CoA; Malonyl-CoA; Palmitoyl-CoA; Acyl-[acyl-carrier protein]; Acyl-carrier protein; Hexadecanoic acid; Malonate; Long-chain fatty acid; 3-Oxoacyl-[acyl-carrier protein]; trans-2,3-Dehydroacyl-[acyl-carrier protein]; (9Z)-Octadecenoic acid; Oleoyl-[acyl-carrier protein]; Malonyl-[acyl-carrier protein]; (3R)-3-Hydroxyacyl-[acyl-carrier protein]; Octadecanoic acid; Decanoic acid; Dodecanoic acid; Long-chain acyl-CoA; Acetyl-[acyl-carrier protein]; Octadecanoyl-[acyl-carrier protein]; cis-Dec-3-enoyl-[acp]; But-2-enoyl-[acyl-carrier protein]; (3R)-3-Hydroxybutanoyl-[acyl-carrier protein]; (3R)-3-Hydroxydecanoyl-[acyl-carrier protein]; (3R)-3-Hydroxyoctanoyl-[acyl-carrier protein]; (3R)-3-Hydroxypalmitoyl-[acyl-carrier protein]; (3R)-3-Hydroxytetradecanoyl-[acyl-carrier protein]; Dodecanoyl-[acyl-carrier protein]; Acetoacetyl-[acp]; Butyryl-[acp]; 3-Oxohexanoyl-[acp]; (3R)-3-Hydroxyhexanoyl-[acyl-carrier protein]; trans-Hex-2-enoyl-[acp]; Hexanoyl-[acp]; 3-Oxooctanoyl-[acp]; trans-Oct-2-enoyl-[acp]; Octanoyl-[acp]; 3-Oxodecanoyl-[acp]; trans-Dec-2-enoyl-[acp]; Decanoyl-[acp]; 3-Oxododecanoyl-[acp]; (3R)-3-Hydroxydodecanoyl-[acyl-carrier protein]; trans-Dodec-2-enoyl-[acp]; 3-Oxotetradecanoyl-[acp]; trans-Tetradec-2-enoyl-[acp]; Tetradecanoyl-[acp]; 3-Oxohexadecanoyl-[acp]; trans-Hexadec-2-enoyl-[acp]; Hexadecanoyl-[acp]; Octanoic acid; Tetradecanoic acid; (9Z)-Hexadecenoic acid; 3-Oxostearoyl-[acp]; (3R)-3-Hydroxyoctadecanoyl-[acyl-carrier protein]; (2E)-Octadecenoyl-[acp]; Hexadecenoyl-[acyl-carrier protein]; Long-chain acyl-[acyl-carrier protein]; n-7 Unsaturated acyl-[acyl-carrier protein]

Modules complete in this genome:
beta-Oxidation, acyl-CoA synthesis (M00086)
Fatty acid biosynthesis, initiation (M00082)
Fatty acid biosynthesis, elongation (M00083)

Related pathways:
Citrate cycle (TCA cycle); Fatty acid degradation; beta-Alanine metabolism; Glycerolipid metabolism; Glycerophospholipid metabolism; Pyruvate metabolism; Lipoic acid metabolism
